L-valine biosynthesis in Abiotrophia defectiva ATCC 49176

Class: Amino-acid biosynthesis. Proteins placed by automatic annotation (unreviewed entries).

Sub-pathway: L-valine from pyruvate
Step 4 of 4: branched-chain-amino-acid transaminase (EC 2.6.1.42). Genes: GCWU000182_000449 (W1Q4H6)
  L-valine + 2-oxoglutarate = 3-methyl-2-oxobutanoate + L-glutamate [RHEA:24813]
  L-isoleucine + 2-oxoglutarate = (S)-3-methyl-2-oxopentanoate + L-glutamate [RHEA:24801]
  L-leucine + 2-oxoglutarate = 4-methyl-2-oxopentanoate + L-glutamate [RHEA:18321]
